Organism: Triticum turgidum
Source: MapMan bin assignment (PLAZA 5.0)

Genes assigned to this bin (2):
- TRITD5Av1G079160
- TRITD5Bv1G068580

MapMan bin: Cell cycle organisation > DNA replication > elongation > DNA-tracking platform > PCNA sliding clamp loader complex > component RFC4
Identifier: 13.2.3.4.2.4
Parent bin: Cell cycle organisation > DNA replication > elongation > DNA-tracking platform > PCNA sliding clamp loader complex
